Nucleotide interconversion in Serratia rubidaea NCTC10848
Subsystem of AGORA2 Serratia rubidaea NCTC10848, a genome-scale metabolic model of Serratia rubidaea NCTC10848, version 2.01. It holds 69 reactions and 46 genes.

- 2,3-cyclic UMP(1-) + Water => 3-UMP(2-) + proton in the cytosol. 2,3-Cyclic UMP 3-nucleotidohydrolase (EC 3.1.4.16), encoded by DQN11_RS22660 or DQN11_RS03815 or DQN11_RS21420. MetaNetX MNXR34.
- 2,3-Cyclic CMP + Water => 3-cmp + proton in the cytosol. 2,3-Cyclic CMP 3-nucleotidohydrolase (EC 3.1.4.16), encoded by DQN11_RS21420 or DQN11_RS22660 or DQN11_RS03815. MetaNetX MNXR35.
- 2,3-Cyclic AMP + Water => 3-AMP(2-) + proton in the cytosol. 2,3-Cyclic AMP 3-nucleotidohydrolase (EC 3.1.4.16), encoded by DQN11_RS03815 or DQN11_RS22660 or DQN11_RS21420. MetaNetX MNXR36.
- 2,3-Cyclic GMP + Water => 3-GMP + proton in the cytosol. 2,3-Cyclic GMP 3-nucleotidohydrolase (EC 3.1.4.16), encoded by DQN11_RS22660 or DQN11_RS03815 or DQN11_RS21420. MetaNetX MNXR37.
- AMP + ATP <=> 2 ADP in the cytosol. Adenylate Kinase (EC 2.7.4.3), encoded by DQN11_RS17925. Rhea 12976; KEGG R00127; MetaNetX MNXR95450.
- AMP + triphosphate(5-) <=> ADP + Diphosphate in the cytosol. adenylate kinase (Inorganic triphosphate) (EC 2.7.4.3), encoded by DQN11_RS17925. MetaNetX MNXR480.
- ATP => 3,5-cyclic AMP(1-) + Diphosphate in the cytosol. Adenylate Cyclase (EC 4.6.1.1), encoded by (DQN11_RS00740 or DQN11_RS02515) or (DQN11_RS00740 or DQN11_RS02515). Rhea 15392; KEGG R00089; MetaNetX MNXR95444.
- ADPribose + Water => AMP + 2 proton + alpha-D-Ribose 5-phosphate in the cytosol. ADPribose Diphosphatase (EC 3.6.1.13), encoded by DQN11_RS02585. MetaNetX MNXR95480.
- AMP + Water => Adenine + alpha-D-Ribose 5-phosphate in the cytosol. AMP nucleosidase (EC 3.2.2.4), encoded by DQN11_RS07925. MetaNetX MNXR68363.
- Adenine + Water + proton => Hypoxanthine + Ammonium in the cytosol. adenine deaminase (EC 3.5.4.2), encoded by DQN11_RS18035. Rhea 23691; KEGG R01244; MetaNetX MNXR95443.
- Water + Hypoxanthine + Nicotinamide adenine dinucleotide => proton + Nicotinamide adenine dinucleotide - reduced + Xanthine in the cytosol. hypoxanthine dehydrogenase (EC 1.17.1.4), encoded by DQN11_RS11250 or DQN11_RS11245 or DQN11_RS11245. Rhea 24673; KEGG R01768; MetaNetX MNXR100747.
- hydrogenphosphate + xanthosine <=> alpha-D-Ribose 1-phosphate + Xanthine in the cytosol. Purine-Nucleoside Phosphorylase (Xanthosine) (EC 2.4.2.-, 2.4.2.1), encoded by DQN11_RS16540 or DQN11_RS20135. Rhea 27641; KEGG R02297; MetaNetX MNXR103349.
- Adenosine + hydrogenphosphate <=> Adenine + alpha-D-Ribose 1-phosphate in the cytosol. Purine-Nucleoside Phosphorylase (Adenosine) (EC 2.4.2.1), encoded by DQN11_RS20135 or DQN11_RS16540. Rhea 27645; KEGG R01561; MetaNetX MNXR103343.
- P(1),P(4)-bis(5-adenosyl) tetraphosphate(4-) + Water => 2 ADP + 2 proton in the cytosol. Ap4A hydrolase (EC 3.6.1.41), encoded by DQN11_RS19840. MetaNetX MNXR734.
- Water + adenosine 3,5-bismonophosphate(4-) => AMP + hydrogenphosphate in the cytosol. 3, 5-Bisphosphate Nucleotidase (EC 3.1.3.7, 3.1.3.97), encoded by DQN11_RS21415. Rhea 10043; KEGG R00188; MetaNetX MNXR96321.
- ATP + Cytidine => ADP + CMP + proton in the cytosol. ATPcytidine 5-Phosphotransferase (EC 2.7.1.213, 2.7.1.48), encoded by DQN11_RS15870. Rhea 24677; KEGG R00513; MetaNetX MNXR97041.
- Cytidine + GTP => CMP + GDP + proton in the cytosol. cytidine kinase (GTP) (EC 2.7.1.213, 2.7.1.48), encoded by DQN11_RS15870. Rhea 28165; KEGG R00517; MetaNetX MNXR97042.
- ATP + CMP <=> ADP + CDP in the cytosol. Cytidylate Kinase (CMP) (EC 2.7.4.14, 2.7.4.25), encoded by DQN11_RS15220. Rhea 11603; KEGG R00512; MetaNetX MNXR97047.
- ATP + CDP <=> ADP + CTP in the cytosol. Nucleoside-Diphosphate Kinase (ATP:CDP) (EC 2.7.4.6), encoded by DQN11_RS05795. Rhea 25240; KEGG R00570; MetaNetX MNXR101936.
- CTP + Water + proton => Ammonium + UTP in the cytosol. dCTP deaminase (EC 3.5.4.13), encoded by DQN11_RS15865. MetaNetX MNXR82167.
- ATP + Ammonium + UTP => ADP + CTP + 2 proton + hydrogenphosphate in the cytosol. CTP Synthase (NH3) (EC 6.3.4.2), encoded by DQN11_RS01795 or DQN11_RS19435. Rhea 16600; KEGG R00571; MetaNetX MNXR96944.
- CTP + Reduced thioredoxin => dCTP + Water + Oxidized thioredoxin in the cytosol. ribonucleoside-triphosphate reductase (CTP) (EC 1.17.4.2), encoded by DQN11_RS20995. KEGG R02022; MetaNetX MNXR104076.
- dCTP + Water + proton => dUTP + Ammonium in the cytosol. dCTP deaminase (EC 3.5.4.13), encoded by DQN11_RS15865. Rhea 22683; KEGG R02325; MetaNetX MNXR97201.
- ATP + dUDP <=> ADP + dUTP in the cytosol. Nucleoside-Diphosphate Kinase (ATP:dUDP) (EC 2.7.4.6), encoded by DQN11_RS05795. Rhea 28585; KEGG R02331; MetaNetX MNXR101938.
- ATP + dCDP <=> ADP + dCTP in the cytosol. Nucleoside-Diphosphate Kinase (ATP:dCDP) (EC 2.7.4.6), encoded by DQN11_RS05795. Rhea 27681; KEGG R02326; MetaNetX MNXR101939.
- Cytidine + UTP => CMP + proton + UDP in the cytosol. UTPcytidine 5-phosphotransferase (EC 2.7.1.48), encoded by DQN11_RS15870. MetaNetX MNXR73672.
- ATP + UDP <=> ADP + UTP in the cytosol. Nucleoside-Diphosphate Kinase (ATP:UDP) (EC 2.7.4.6), encoded by DQN11_RS05795. Rhea 25101; KEGG R00156; MetaNetX MNXR101935.
- Reduced thioredoxin + UTP => dUTP + Water + Oxidized thioredoxin in the cytosol. ribonucleoside-triphosphate reductase (UTP) (EC 1.17.4.2), encoded by DQN11_RS20995. KEGG R02023; MetaNetX MNXR104079.
- CDP + Reduced thioredoxin => dCDP + Water + Oxidized thioredoxin in the cytosol. Ribonucleoside-Diphosphate Reductase (CDP) (EC 1.17.4.1), encoded by DQN11_RS07420 or (DQN11_RS05350 and DQN11_RS05345 and DQN11_RS05355) or DQN11_RS07425. KEGG R02024; MetaNetX MNXR104064.
- ATP + dCMP <=> ADP + dCDP in the cytosol. Cytidylate Kinase (dCMP) (EC 2.7.4.13, 2.7.4.14, 2.7.4.25), encoded by DQN11_RS15220. Rhea 25097; KEGG R01665; MetaNetX MNXR97053.
- ATP + dGMP <=> ADP + dGDP in the cytosol. Deoxyguanylate Kinase (dGMP:ATP) (EC 2.7.4.12, 2.7.4.13, 2.7.4.8), encoded by DQN11_RS21050 or DQN11_RS23355. Rhea 12700; KEGG R02090; MetaNetX MNXR97320.
- ATP + dGDP <=> ADP + dGTP in the cytosol. Nucleoside-Diphosphate Kinase (ATP:dGDP) (EC 2.7.4.6), encoded by DQN11_RS05795. Rhea 27693; KEGG R01857; MetaNetX MNXR96118.
- ATP + Deoxyuridine => ADP + dUMP + proton in the cytosol. Deoxyuridine Kinase (ATP:Deoxyuridine) (EC 2.7.1.145, 2.7.1.21), encoded by DQN11_RS10715. Rhea 28209; KEGG R02099; MetaNetX MNXR97817.
- dUMP + 5,10-Methylenetetrahydrofolate => 7,8-Dihydrofolate + dTMP in the cytosol. Thymidylate Synthase (EC 2.1.1.45), encoded by DQN11_RS04850. KEGG R02101; MetaNetX MNXR104889.
- ATP + dTMP => ADP + dTDP in the cytosol. DTMP Kinase (EC 2.7.4.12, 2.7.4.13, 2.7.4.9), encoded by DQN11_RS13835. Rhea 13520; KEGG R02094; MetaNetX MNXR97804.
- ATP + dTDP <=> ADP + dTTP in the cytosol. Nucleoside-Diphosphate Kinase (ATP:dTDP) (EC 2.7.4.6), encoded by DQN11_RS05795. Rhea 27685; KEGG R02093; MetaNetX MNXR101937.
- Deoxyuridine + hydrogenphosphate <=> 2-Deoxy-D-ribose 1-phosphate + uracil in the cytosol. Deoxyuridine Phosphorylase (EC 2.4.2.1, 2.4.2.2, 2.4.2.3, 2.4.2.4), encoded by DQN11_RS16540 or DQN11_RS20135. Rhea 22827; KEGG R02484; MetaNetX MNXR97818.
- Guanosine 3-diphosphate 5-triphosphate + Water => proton + hydrogenphosphate + Guanosine 3,5-bis(diphosphate) in the cytosol. guanosine-5-triphosphate,3-diphosphate diphosphatase (EC 3.6.1.40), encoded by DQN11_RS00615. MetaNetX MNXR69191.
- Water + Guanosine 3,5-bis(diphosphate) => GDP + Diphosphate in the cytosol. guanosine-3,5-bis(diphosphate) 3-diphosphatase (EC 3.1.7.2), encoded by DQN11_RS19445 or DQN11_RS23365. MetaNetX MNXR69771.
- Water + Inosine => Hypoxanthine + D-ribose in the cytosol. Inosine hydrolase (EC 3.2.2.8), encoded by DQN11_RS17620. MetaNetX MNXR69281.
- ATP + GDP <=> ADP + GTP in the cytosol. Nucleoside-Diphosphate Kinase (ATP:GDP) (EC 2.7.4.6), encoded by DQN11_RS05795. Rhea 27689; KEGG R00330; MetaNetX MNXR96119.
- dAMP(2-) + Water => 2-deoxyadenosine + hydrogenphosphate in the cytosol. 5-Nucleotidase (dAMP) (EC 3.1.3.5, 3.1.3.89), encoded by DQN11_RS00425 or DQN11_RS17885 or DQN11_RS22660. Rhea 29374; KEGG R02088; MetaNetX MNXR102036.
- 2-deoxyadenosine + Water + proton => Deoxyinosine + Ammonium in the cytosol. Deoxyadenosine Deaminase (EC 3.5.4.4), encoded by DQN11_RS11045. Rhea 28193; KEGG R02556; MetaNetX MNXR97076.
- AMP + Water => Adenosine + hydrogenphosphate in the cytosol. 5-Nucleotidase (AMP) (EC 3.1.3.5), encoded by DQN11_RS22660 or DQN11_RS00425 or DQN11_RS17885. Rhea 29378; KEGG R00183; MetaNetX MNXR102037.
- dGMP + Water => Deoxyguanosine + hydrogenphosphate in the cytosol. 5-Nucleotidase (dGMP) (EC 3.1.3.5, 3.1.3.89), encoded by DQN11_RS22660 or DQN11_RS17885 or DQN11_RS00425. Rhea 29382; KEGG R01968; MetaNetX MNXR102038.
- ADP + Reduced thioredoxin => dADP + Water + Oxidized thioredoxin in the cytosol. Ribonucleoside-Diphosphate Reductase (ADP) (EC 1.17.4.1), encoded by DQN11_RS07420 or (DQN11_RS05355 and DQN11_RS05345 and DQN11_RS05350) or DQN11_RS07425. KEGG R02017; MetaNetX MNXR104060.
- dATP + GMP <=> dADP + GDP in the cytosol. guanylate kinase (GMPdATP) (EC 2.7.4.8), encoded by DQN11_RS23355 or DQN11_RS21050. MetaNetX MNXR69139.
- ATP + dADP <=> ADP + dATP in the cytosol. Nucleoside-Diphosphate Kinase (ATP:dADP) (EC 2.7.4.6), encoded by DQN11_RS05795. Rhea 27677; KEGG R01137; MetaNetX MNXR101940.
- ATP + dAMP(2-) <=> ADP + dADP in the cytosol. ATP:AMP Phosphotransferase Ec:2.7.4.11, encoded by DQN11_RS17925. MetaNetX MNXR68634.
- GDP + Reduced thioredoxin => dGDP + Water + Oxidized thioredoxin in the cytosol. Ribonucleoside-Diphosphate Reductase (GDP) (EC 1.17.4.1), encoded by DQN11_RS07420 or (DQN11_RS05350 and DQN11_RS05355 and DQN11_RS05345) or DQN11_RS07425. KEGG R02019; MetaNetX MNXR104062.
- Reduced thioredoxin + UDP => dUDP + Water + Oxidized thioredoxin in the cytosol. Ribonucleoside-Diphosphate Reductase (UDP) (EC 1.17.4.1), encoded by DQN11_RS07420 or (DQN11_RS05355 and DQN11_RS05345 and DQN11_RS05350) or DQN11_RS07425. KEGG R02018; MetaNetX MNXR104066.
- ATP + Reduced thioredoxin => dATP + Water + Oxidized thioredoxin in the cytosol. ribonucleoside-triphosphate reductase (ATP) (EC 1.17.4.2), encoded by DQN11_RS20995. KEGG R02014; MetaNetX MNXR104070.
- GTP + Reduced thioredoxin => dGTP + Water + Oxidized thioredoxin in the cytosol. ribonucleoside-triphosphate reductase (GTP) (EC 1.17.4.2), encoded by DQN11_RS20995. KEGG R02020; MetaNetX MNXR104073.
- ATP + proton + sulfate => 5-adenylyl sulfate(2-) + Diphosphate in the cytosol. Sulfate Adenylyltransferase (EC 2.7.7.4), encoded by DQN11_RS19350 or DQN11_RS19345. KEGG R00529; MetaNetX MNXR104240.
- 5-adenylyl sulfate(2-) + ATP => ADP + proton + Phosphoadenosine phosphosulfate in the cytosol. Adenylyl-Sulfate Kinase (EC 2.7.1.25), encoded by DQN11_RS19340. Rhea 24155; KEGG R00509; MetaNetX MNXR95159.
- ATP + Thymidine => ADP + dTMP + proton in the cytosol. Thymidine Kinase (ATP:Thymidine) (EC 2.7.1.145, 2.7.1.21), encoded by DQN11_RS10715. KEGG R01567; MetaNetX MNXR104885.
- ATP + UMP <=> ADP + UDP in the cytosol. UMP Kinase (EC 2.7.4.14, 2.7.4.22, 2.7.4.4), no gene assigned. KEGG R00158; MetaNetX MNXR105118.
- L-aspartate + GTP + IMP => N6-(1,2-Dicarboxyethyl)-AMP + GDP + 2 proton + hydrogenphosphate in the cytosol. Adenylosuccinate Synthase (EC 6.3.4.4), encoded by DQN11_RS21515. Rhea 15756; KEGG R01135; MetaNetX MNXR95495.
- Cytidine + ITP(3-) => CMP + proton + IDP(3-) in the cytosol. ITPcytidine 5-phosphotransferase (EC 2.7.4.14), encoded by DQN11_RS15220. MetaNetX MNXR73711.
- ATP + IDP(3-) <=> ADP + ITP(3-) in the cytosol. Nucleoside-Diphosphate Kinase (ATP:IDP) (EC 2.7.4.6), encoded by DQN11_RS05795. Rhea 30350; KEGG R00722; MetaNetX MNXR101941.
- ATP + GMP <=> ADP + GDP in the cytosol. Guanylate Kinase (GMP:ATP) (EC 2.7.4.8), encoded by DQN11_RS23355 or DQN11_RS21050. Rhea 20783; KEGG R00332; MetaNetX MNXR100144.
- GMP + 2 proton + Nicotinamide adenine dinucleotide phosphate - reduced => IMP + Nicotinamide adenine dinucleotide phosphate + Ammonium in the cytosol. GMP Reductase (EC 1.7.1.7), encoded by DQN11_RS19565. Rhea 17188; KEGG R01134; MetaNetX MNXR100382.
- Water + IMP + Nicotinamide adenine dinucleotide => proton + Nicotinamide adenine dinucleotide - reduced + Xanthosine 5-phosphate in the cytosol. IMP Dehydrogenase (EC 1.1.1.205), encoded by DQN11_RS05885. Rhea 11711; KEGG R01130; MetaNetX MNXR100830.
- ATP + L-glutamine + Water + Xanthosine 5-phosphate => AMP + L-glutamate + GMP + 2 proton + Diphosphate in the cytosol. GMP Synthase (EC 6.3.5.2), no gene assigned. Rhea 11683; KEGG R01231; MetaNetX MNXR100384.
- GMP + Water => Guanosine + hydrogenphosphate in the cytosol. 5-Nucleotidase (GMP) (EC 3.1.3.5), encoded by DQN11_RS22660 or DQN11_RS17885 or DQN11_RS00425. Rhea 27717; KEGG R01227; MetaNetX MNXR100381.
- Guanosine + Water => Guanine + D-ribose in the cytosol. Guanosine ribohydrolase (EC 3.2.2.1), encoded by DQN11_RS17620. MetaNetX MNXR69180.
- ATP + Guanosine => ADP + GMP + proton in the cytosol. guanosine kinase (EC 2.7.1.73), encoded by DQN11_RS17900. MetaNetX MNXR2817.
- Water + Xanthosine 5-phosphate => hydrogenphosphate + xanthosine in the cytosol. 5-Nucleotidase (XMP) (EC 3.1.3.5), encoded by DQN11_RS00425 or DQN11_RS17885 or DQN11_RS22660. Rhea 28533; KEGG R02719; MetaNetX MNXR102029.
- Water + xanthosine => D-ribose + Xanthine in the cytosol. Xanthosine hydrolase (EC 3.2.2.8), encoded by DQN11_RS17620. MetaNetX MNXR70077.